Organism: Rhizoctonia solani AG-1 IA. Proteins placed by automatic annotation (unreviewed entries).

Sub-pathway: D-glyceraldehyde 3-phosphate and beta-D-fructose 6-phosphate from D-ribose 5-phosphate and D-xylulose 5-phosphate (non-oxidative stage)
Step 2 of 3: transaldolase (EC 2.2.1.2). Genes: AG1IA_03747 (L8WW74)
  D-sedoheptulose 7-phosphate + D-glyceraldehyde 3-phosphate = D-erythrose 4-phosphate + beta-D-fructose 6-phosphate [RHEA:17053]

Sub-pathway: D-ribulose 5-phosphate from D-glucose 6-phosphate (oxidative stage)
Step 3 of 3: phosphogluconate dehydrogenase (NADP(+)-dependent, decarboxylating) (EC 1.1.1.44). Genes: AG1IA_02732 (L8X2A2)
  6-phospho-D-gluconate + NADP(+) = D-ribulose 5-phosphate + CO2 + NADPH [RHEA:10116]

Sub-pathway: D-xylulose 5-phosphate from D-ribulose 5-phosphate (non-oxidative stage)
Step 1 of 1: ribulose-phosphate 3-epimerase (EC 5.1.3.1). Genes: AG1IA_02883 (L8X1U3)
  D-ribulose 5-phosphate = D-xylulose 5-phosphate [RHEA:13677]

Not placed at a step:
Other members. Genes: AG1IA_00128 (L8X6C9)

Pathway: pentose phosphate pathway (carbohydrate degradation) in Rhizoctonia solani AG-1 IA.
